Organism: Rhynchosporium secalis. Proteins placed by automatic annotation (unreviewed entries).

Member: succinate-semialdehyde dehydrogenase (NAD(+)) (EC 1.2.1.24); succinate-semialdehyde dehydrogenase [NAD(P)(+)] (EC 1.2.1.16); succinate-semialdehyde dehydrogenase (NADP(+)) (EC 1.2.1.79). Genes: RSE6_10152 (A0A1E1MJS5)
  succinate semialdehyde + NAD(+) + H2O = succinate + NADH + 2 H(+) [RHEA:13217]
  succinate semialdehyde + NADP(+) + H2O = succinate + NADPH + 2 H(+) [RHEA:13213]

Pathway: 4-aminobutanoate degradation (amino-acid degradation) in Rhynchosporium secalis.
